# Enzyme classification > EC_3 hydrolases > EC_3.1 hydrolase acting on ester bond

Organism: Vanilla planifolia
Source: MapMan bin assignment (PLAZA 5.0)

Genes assigned to this bin (19):
- HPP92_000176
- HPP92_001434
- HPP92_002101
- HPP92_002805
- HPP92_004814
- HPP92_004817
- HPP92_005789
- HPP92_005798
- HPP92_006445
- HPP92_008168
- HPP92_009777
- HPP92_013197
- HPP92_017699
- HPP92_019821
- HPP92_021862
- HPP92_025895
- HPP92_025896
- HPP92_026533
- HPP92_026560

Identifier: 50.3.1
Parent bin: Enzyme classification > EC_3 hydrolases
